Nucleotide interconversion in Actinomyces massiliensis F0489
Subsystem of AGORA2 Actinomyces massiliensis F0489, a genome-scale metabolic model of Actinomyces massiliensis F0489, version 2.01. It holds 46 reactions and 28 genes.

1. Adenylate Kinase (ADK1), EC 2.7.4.3
   AMP + ATP <=> 2 ADP  (cytosol)
   Genes: HMPREF1318_RS00240
   Rhea 12976; KEGG R00127; MetaNetX MNXR95450

2. Adenylate Cyclase (ADNCYC), EC 4.6.1.1
   ATP => 3,5-cyclic AMP(1-) + Diphosphate  (cytosol)
   Genes: (HMPREF1318_RS11680 or HMPREF1318_RS10140 or HMPREF1318_RS03900) or (HMPREF1318_RS11680 or HMPREF1318_RS03900 or HMPREF1318_RS10140)
   Rhea 15392; KEGG R00089; MetaNetX MNXR95444

3. ADPribose Diphosphatase (ADPRDP), EC 3.6.1.13
   ADPribose + H2O => AMP + 2 H+ + alpha-D-Ribose 5-phosphate  (cytosol)
   Genes: HMPREF1318_RS10595
   MetaNetX MNXR95480

4. Adenylosuccinate Synthase (ADSS), EC 6.3.4.4
   L-aspartate + GTP + IMP => N6-(1,2-Dicarboxyethyl)-AMP + GDP + 2 H+ + phosphate  (cytosol)
   Genes: HMPREF1318_RS01375
   Rhea 15756; KEGG R01135; MetaNetX MNXR95495

5. 3, 5-Bisphosphate Nucleotidase (BPNT), EC 3.1.3.7, 3.1.3.97
   H2O + adenosine 3,5-bismonophosphate(4-) => AMP + phosphate  (cytosol)
   Rhea 10043; KEGG R00188; MetaNetX MNXR96321

6. Cytidylate Kinase (CMP) (CYTK1), EC 2.7.4.14, 2.7.4.25
   ATP + CMP <=> ADP + CDP  (cytosol)
   Rhea 11603; KEGG R00512; MetaNetX MNXR97047

7. Nucleoside-Diphosphate Kinase (ATP:CDP) (NDPK3), EC 2.7.4.6
   ATP + CDP <=> ADP + CTP  (cytosol)
   Genes: HMPREF1318_RS00950
   Rhea 25240; KEGG R00570; MetaNetX MNXR101936

8. dCTP deaminase (DCTPD2), EC 3.5.4.13
   CTP + H2O + H+ => Ammonium + UTP  (cytosol)
   Genes: HMPREF1318_RS06415
   MetaNetX MNXR82167

9. CTP Synthase (NH3) (CTPS1), EC 6.3.4.2
   ATP + Ammonium + UTP => ADP + CTP + 2 H+ + phosphate  (cytosol)
   Genes: HMPREF1318_RS10600
   Rhea 16600; KEGG R00571; MetaNetX MNXR96944

10. ribonucleoside-triphosphate reductase (CTP) (RNTR3), EC 1.17.4.2
   CTP + Reduced thioredoxin => dCTP + H2O + Oxidized thioredoxin  (cytosol)
   Genes: HMPREF1318_RS08595
   KEGG R02022; MetaNetX MNXR104076

11. dCTP deaminase (DCTPD), EC 3.5.4.13
   dCTP + H2O + H+ => dUTP + Ammonium  (cytosol)
   Genes: HMPREF1318_RS06415
   Rhea 22683; KEGG R02325; MetaNetX MNXR97201

12. Nucleoside-Diphosphate Kinase (ATP:dUDP) (NDPK6), EC 2.7.4.6
   ATP + dUDP <=> ADP + dUTP  (cytosol)
   Genes: HMPREF1318_RS00950
   Rhea 28585; KEGG R02331; MetaNetX MNXR101938

13. Nucleoside-Diphosphate Kinase (ATP:dCDP) (NDPK7), EC 2.7.4.6
   ATP + dCDP <=> ADP + dCTP  (cytosol)
   Genes: HMPREF1318_RS00950
   Rhea 27681; KEGG R02326; MetaNetX MNXR101939

14. Nucleoside-Diphosphate Kinase (ATP:UDP) (NDPK2), EC 2.7.4.6
   ATP + UDP <=> ADP + UTP  (cytosol)
   Genes: HMPREF1318_RS00950
   Rhea 25101; KEGG R00156; MetaNetX MNXR101935

15. ribonucleoside-triphosphate reductase (UTP) (RNTR4), EC 1.17.4.2
   Reduced thioredoxin + UTP => dUTP + H2O + Oxidized thioredoxin  (cytosol)
   Genes: HMPREF1318_RS08595
   KEGG R02023; MetaNetX MNXR104079

16. Ribonucleoside-Diphosphate Reductase (CDP) (RNDR3), EC 1.17.4.1
   CDP + Reduced thioredoxin => dCDP + H2O + Oxidized thioredoxin  (cytosol)
   Genes: (HMPREF1318_RS09760 or HMPREF1318_RS09725) and HMPREF1318_RS09680 and (HMPREF1318_RS09755 or HMPREF1318_RS09720)
   KEGG R02024; MetaNetX MNXR104064

17. Deoxyadenosine Deaminase (DADA), EC 3.5.4.4
   2-deoxyadenosine + H2O + H+ => Deoxyinosine + Ammonium  (cytosol)
   Genes: HMPREF1318_RS13390
   Rhea 28193; KEGG R02556; MetaNetX MNXR97076

18. Deoxyguanylate Kinase (dGMP:ATP) (DGK1), EC 2.7.4.12, 2.7.4.13, 2.7.4.8
   ATP + dGMP <=> ADP + dGDP  (cytosol)
   Genes: HMPREF1318_RS06285
   Rhea 12700; KEGG R02090; MetaNetX MNXR97320

19. Nucleoside-Diphosphate Kinase (ATP:dGDP) (NDPK5), EC 2.7.4.6
   ATP + dGDP <=> ADP + dGTP  (cytosol)
   Genes: HMPREF1318_RS00950
   Rhea 27693; KEGG R01857; MetaNetX MNXR96118

20. Nucleoside triphosphate tripolyhydrolase (NTPTP1), EC 3.1.5.1
   dGTP + H2O => Deoxyguanosine + triphosphate(5-)  (cytosol)
   Genes: HMPREF1318_RS04860
   MetaNetX MNXR69563

21. adenylate kinase (Inorganic triphosphate) (ADK2), EC 2.7.4.3
   AMP + triphosphate(5-) <=> ADP + Diphosphate  (cytosol)
   Genes: HMPREF1318_RS00240
   MetaNetX MNXR480

22. Deoxyuridine Kinase (ATP:Deoxyuridine) (DURIK1), EC 2.7.1.145, 2.7.1.21
   ATP + Deoxyuridine => ADP + dUMP + H+  (cytosol)
   Rhea 28209; KEGG R02099; MetaNetX MNXR97817

23. Thymidylate Synthase (TMDS), EC 2.1.1.45
   dUMP + 5,10-Methylenetetrahydrofolate => 7,8-Dihydrofolate + dTMP  (cytosol)
   Genes: HMPREF1318_RS01760
   KEGG R02101; MetaNetX MNXR104889

24. DTMP Kinase (DTMPK), EC 2.7.4.12, 2.7.4.13, 2.7.4.9
   ATP + dTMP => ADP + dTDP  (cytosol)
   Genes: HMPREF1318_RS05555
   Rhea 13520; KEGG R02094; MetaNetX MNXR97804

25. Nucleoside-Diphosphate Kinase (ATP:dTDP) (NDPK4), EC 2.7.4.6
   ATP + dTDP <=> ADP + dTTP  (cytosol)
   Genes: HMPREF1318_RS00950
   Rhea 27685; KEGG R02093; MetaNetX MNXR101937

26. Deoxyuridine Phosphorylase (DURIPP), EC 2.4.2.1, 2.4.2.2, 2.4.2.3, 2.4.2.4
   Deoxyuridine + phosphate <=> 2-Deoxy-D-ribose 1-phosphate + uracil  (cytosol)
   Genes: HMPREF1318_RS02715
   Rhea 22827; KEGG R02484; MetaNetX MNXR97818

27. Guanosine ribohydrolase (GNNUC), EC 3.2.2.1
   Guanosine + H2O => Guanine + D-ribose  (cytosol)
   Genes: HMPREF1318_RS05670 or HMPREF1318_RS05680
   MetaNetX MNXR69180

28. IMP Dehydrogenase (IMPD), EC 1.1.1.205
   H2O + IMP + NAD+ => H+ + NADH + Xanthosine 5-phosphate  (cytosol)
   Genes: HMPREF1318_RS02045 or HMPREF1318_RS01530
   Rhea 11711; KEGG R01130; MetaNetX MNXR100830

29. GMP Synthase (GMPS2), EC 6.3.5.2
   ATP + L-glutamine + H2O + Xanthosine 5-phosphate => AMP + L-glutamate + GMP + 2 H+ + Diphosphate  (cytosol)
   Genes: HMPREF1318_RS06805
   Rhea 11683; KEGG R01231; MetaNetX MNXR100384

30. Guanylate Kinase (GMP:ATP) (GK1), EC 2.7.4.8
   ATP + GMP <=> ADP + GDP  (cytosol)
   Genes: HMPREF1318_RS06285
   Rhea 20783; KEGG R00332; MetaNetX MNXR100144

31. guanylate kinase (GMPdATP) (GK2), EC 2.7.4.8
   dATP + GMP <=> dADP + GDP  (cytosol)
   Genes: HMPREF1318_RS06285
   MetaNetX MNXR69139

32. Nucleoside-Diphosphate Kinase (ATP:dADP) (NDPK8), EC 2.7.4.6
   ATP + dADP <=> ADP + dATP  (cytosol)
   Genes: HMPREF1318_RS00950
   Rhea 27677; KEGG R01137; MetaNetX MNXR101940

33. ATP:AMP Phosphotransferase Ec:2.7.4.11 (r0345)
   ATP + dAMP(2-) <=> ADP + dADP  (cytosol)
   Genes: HMPREF1318_RS00240
   MetaNetX MNXR68634

34. Inosine hydrolase (INSH), EC 3.2.2.8
   H2O + Inosine => Hypoxanthine + D-ribose  (cytosol)
   Genes: HMPREF1318_RS05680 or HMPREF1318_RS05670
   MetaNetX MNXR69281

35. Nucleoside-Diphosphate Kinase (ATP:GDP) (NDPK1), EC 2.7.4.6
   ATP + GDP <=> ADP + GTP  (cytosol)
   Genes: HMPREF1318_RS00950
   Rhea 27689; KEGG R00330; MetaNetX MNXR96119

36. Nucleoside-Diphosphate Kinase (ATP:IDP) (NDPK9), EC 2.7.4.6
   ATP + IDP(3-) <=> ADP + ITP(3-)  (cytosol)
   Genes: HMPREF1318_RS00950
   Rhea 30350; KEGG R00722; MetaNetX MNXR101941

37. Purine-Nucleoside Phosphorylase (Adenosine) (PUNP1), EC 2.4.2.1
   Adenosine + phosphate <=> Adenine + alpha-D-Ribose 1-phosphate  (cytosol)
   Genes: HMPREF1318_RS02715
   Rhea 27645; KEGG R01561; MetaNetX MNXR103343

38. Purine-Nucleoside Phosphorylase (Xanthosine) (PUNP7), EC 2.4.2.-, 2.4.2.1
   phosphate + xanthosine <=> alpha-D-Ribose 1-phosphate + Xanthine  (cytosol)
   Genes: HMPREF1318_RS02715
   Rhea 27641; KEGG R02297; MetaNetX MNXR103349

39. Ribonucleoside-Diphosphate Reductase (ADP) (RNDR1), EC 1.17.4.1
   ADP + Reduced thioredoxin => dADP + H2O + Oxidized thioredoxin  (cytosol)
   Genes: HMPREF1318_RS09680 and (HMPREF1318_RS09760 or HMPREF1318_RS09725) and (HMPREF1318_RS09755 or HMPREF1318_RS09720)
   KEGG R02017; MetaNetX MNXR104060

40. Ribonucleoside-Diphosphate Reductase (GDP) (RNDR2), EC 1.17.4.1
   GDP + Reduced thioredoxin => dGDP + H2O + Oxidized thioredoxin  (cytosol)
   Genes: HMPREF1318_RS09680 and (HMPREF1318_RS09725 or HMPREF1318_RS09760) and (HMPREF1318_RS09755 or HMPREF1318_RS09720)
   KEGG R02019; MetaNetX MNXR104062

41. Ribonucleoside-Diphosphate Reductase (UDP) (RNDR4), EC 1.17.4.1
   Reduced thioredoxin + UDP => dUDP + H2O + Oxidized thioredoxin  (cytosol)
   Genes: (HMPREF1318_RS09720 or HMPREF1318_RS09755) and HMPREF1318_RS09680 and (HMPREF1318_RS09760 or HMPREF1318_RS09725)
   KEGG R02018; MetaNetX MNXR104066

42. ribonucleoside-triphosphate reductase (ATP) (RNTR1), EC 1.17.4.2
   ATP + Reduced thioredoxin => dATP + H2O + Oxidized thioredoxin  (cytosol)
   Genes: HMPREF1318_RS08595
   KEGG R02014; MetaNetX MNXR104070

43. ribonucleoside-triphosphate reductase (GTP) (RNTR2), EC 1.17.4.2
   GTP + Reduced thioredoxin => dGTP + H2O + Oxidized thioredoxin  (cytosol)
   Genes: HMPREF1318_RS08595
   KEGG R02020; MetaNetX MNXR104073

44. Sulfate Adenylyltransferase (SADT), EC 2.7.7.4
   ATP + H+ + sulfate => 5-adenylyl sulfate(2-) + Diphosphate  (cytosol)
   Genes: HMPREF1318_RS13055 or HMPREF1318_RS13060
   KEGG R00529; MetaNetX MNXR104240

45. UMP Kinase (UMPK), EC 2.7.4.14, 2.7.4.22, 2.7.4.4
   ATP + UMP <=> ADP + UDP  (cytosol)
   KEGG R00158; MetaNetX MNXR105118

46. Xanthosine hydrolase (XTSNH), EC 3.2.2.8
   H2O + xanthosine => D-ribose + Xanthine  (cytosol)
   Genes: HMPREF1318_RS05670 or HMPREF1318_RS05680
   MetaNetX MNXR70077